Peptidoglycan biosynthesis in Mesorhizobium denitrificans

Class: Cell wall biogenesis. Proteins placed by automatic annotation (unreviewed entries).

Member: D-alanine--D-alanine ligase (EC 6.3.2.4). Genes: ddl (DY251_17520, A0A371X8U2), ddl (DY251_08075, A0A371XG56)
  2 D-alanine + ATP = D-alanyl-D-alanine + ADP + phosphate + H(+) [RHEA:11224]
Member: UDP-N-acetylmuramate dehydrogenase (EC 1.3.1.98). Genes: murB (DY251_08080, A0A371XG62)
  UDP-N-acetyl-alpha-D-muramate + NADP(+) = UDP-N-acetyl-3-O-(1-carboxyvinyl)-alpha-D-glucosamine + NADPH + H(+) [RHEA:12248]
Member: glutamate racemase (EC 5.1.1.3). Genes: murI (DY251_16940, A0A371X9L9)
  L-glutamate = D-glutamate [RHEA:12813]
Member: UDP-N-acetylmuramoyl-L-alanine--D-glutamate ligase (EC 6.3.2.9). Genes: murD (DY251_08100, A0A371XG61)
  UDP-N-acetyl-alpha-D-muramoyl-L-alanine + D-glutamate + ATP = UDP-N-acetyl-alpha-D-muramoyl-L-alanyl-D-glutamate + ADP + phosphate + H(+) [RHEA:16429]
Member: UDP-N-acetylglucosamine 1-carboxyvinyltransferase (EC 2.5.1.7). Genes: murA (DY251_13020, A0A371XCX8)
  phosphoenolpyruvate + UDP-N-acetyl-alpha-D-glucosamine = UDP-N-acetyl-3-O-(1-carboxyvinyl)-alpha-D-glucosamine + phosphate [RHEA:18681]
Member: UDP-N-acetylmuramate--L-alanine ligase (EC 6.3.2.8). Genes: murC (DY251_08085, A0A371XG69)
  UDP-N-acetyl-alpha-D-muramate + L-alanine + ATP = UDP-N-acetyl-alpha-D-muramoyl-L-alanine + ADP + phosphate + H(+) [RHEA:23372]
Member: UDP-N-acetylmuramoyl-L-alanyl-D-glutamate--2,6-diaminopimelate ligase (EC 6.3.2.13). Genes: murE (DY251_08115, A0A371XG63)
  UDP-N-acetyl-alpha-D-muramoyl-L-alanyl-D-glutamate + meso-2,6-diaminopimelate + ATP = UDP-N-acetyl-alpha-D-muramoyl-L-alanyl-gamma-D-glutamyl-meso-2,6-diaminopimelate + ADP + phosphate + H(+) [RHEA:23676]
Member: peptidoglycan glycosyltransferase (EC 2.4.99.28). Genes: DY251_15525 (A0A371XBR3), mtgA (DY251_08975, A0A371XFH6), pbpC (DY251_08335, A0A371XGA1), DY251_03780 (A0A371XHR6), DY251_00365 (A0A371XJ47)
  [GlcNAc-(1->4)-Mur2Ac(oyl-L-Ala-gamma-D-Glu-L-Lys-D-Ala-D-Ala)](n)-di-trans,octa-cis-undecaprenyl diphosphate + beta-D-GlcNAc-(1->4)-Mur2Ac(oyl-L-Ala-gamma-D-Glu-L-Lys-D-Ala-D-Ala)-di-trans,octa-cis-undecaprenyl diphosphate = [GlcNAc-(1->4)-Mur2Ac(oyl-L-Ala-gamma-D-Glu-L-Lys-D-Ala-D-Ala)](n+1)-di-trans,octa-cis-undecaprenyl diphosphate + di-trans,octa-cis-undecaprenyl diphosphate + H(+) [RHEA:23708]
Member: UDP-N-acetylmuramoyl-tripeptide--D-alanyl-D-alanine ligase (EC 6.3.2.10). Genes: murF (DY251_08110, A0A371XGP6)
  D-alanyl-D-alanine + UDP-N-acetyl-alpha-D-muramoyl-L-alanyl-gamma-D-glutamyl-meso-2,6-diaminopimelate + ATP = UDP-N-acetyl-alpha-D-muramoyl-L-alanyl-gamma-D-glutamyl-meso-2,6-diaminopimeloyl-D-alanyl-D-alanine + ADP + phosphate + H(+) [RHEA:28374]
Member: phospho-N-acetylmuramoyl-pentapeptide-transferase (EC 2.7.8.13). Genes: mraY (DY251_08105, A0A371XGA9)
  UDP-N-acetyl-alpha-D-muramoyl-L-alanyl-gamma-D-glutamyl-meso-2,6-diaminopimeloyl-D-alanyl-D-alanine + di-trans,octa-cis-undecaprenyl phosphate = di-trans,octa-cis-undecaprenyl diphospho-N-acetyl-alpha-D-muramoyl-L-alanyl-D-glutamyl-meso-2,6-diaminopimeloyl-D-alanyl-D-alanine + UMP [RHEA:28386]
Member: undecaprenyldiphospho-muramoylpentapeptide beta-N-acetylglucosaminyltransferase (EC 2.4.1.227). Genes: murG (DY251_08090, A0A371XG73)
  di-trans,octa-cis-undecaprenyl diphospho-N-acetyl-alpha-D-muramoyl-L-alanyl-D-glutamyl-meso-2,6-diaminopimeloyl-D-alanyl-D-alanine + UDP-N-acetyl-alpha-D-glucosamine = di-trans,octa-cis-undecaprenyl diphospho-[N-acetyl-alpha-D-glucosaminyl-(1->4)]-N-acetyl-alpha-D-muramoyl-L-alanyl-D-glutamyl-meso-2,6-diaminopimeloyl-D-alanyl-D-alanine + UDP + H(+) [RHEA:31227]
Other members. Genes: DY251_17525 (A0A371X9D2), DY251_15335 (A0A371XBM2), DY251_14065 (A0A371XCK4), DY251_11640 (A0A371XDA0), DY251_11700 (A0A371XDD0), DY251_12745 (A0A371XDD1), DY251_10400 (A0A371XFG3), DY251_07045 (A0A371XFN5), DY251_10025 (A0A371XG49), DY251_03895 (A0A371XHU0), DY251_02035 (A0A371XJW0), murJ (DY251_02055, A0A371XJZ2), DY251_01010 (A0A371XKA9)
